A KEGG organism pathway
Organism: Alteromonas australica H 17 (Prokaryotes > Bacteria > other Gammaproteobacteria > Alteromonas)
Genes are placed on KEGG's reference pathway by orthology. The organism may not use every step.

## Reaction sequence 1
Step 1: L-Leucine <=> 4-Methyl-2-oxopentanoate. L-Leucine + 2-Oxoglutarate <=> 4-Methyl-2-oxopentanoate + L-Glutamate (R01090, EC 2.6.1.42). Catalysed by branched-chain amino acid aminotransferase: EP13_18080.
Step 2: 4-Methyl-2-oxopentanoate + Enzyme N6-(lipoyl)lysine => [Dihydrolipoyllysine-residue (2-methylpropanoyl)transferase] S-(3-methylbutanoyl)dihydrolipoyllysine. 4-Methyl-2-oxopentanoate + Thiamin diphosphate <=> 3-Methyl-1-hydroxybutyl-ThPP + CO2 (R07601, EC 1.2.4.4). Catalysed by 2-oxoisovalerate dehydrogenase E1 component subunit alpha: EP13_09935; 2-oxoisovalerate dehydrogenase E1 component subunit beta: EP13_09940. Then: 3-Methyl-1-hydroxybutyl-ThPP + Enzyme N6-(lipoyl)lysine <=> [Dihydrolipoyllysine-residue (2-methylpropanoyl)transferase] S-(3-methylbutanoyl)dihydrolipoyllysine + Thiamin diphosphate (R07602, EC 1.2.4.4). Catalysed by 2-oxoisovalerate dehydrogenase E1 component subunit alpha: EP13_09935; 2-oxoisovalerate dehydrogenase E1 component subunit beta: EP13_09940.
Step 3: [Dihydrolipoyllysine-residue (2-methylpropanoyl)transferase] S-(3-methylbutanoyl)dihydrolipoyllysine => 3-Methylbutanoyl-CoA + Enzyme N6-(dihydrolipoyl)lysine. 3-Methylbutanoyl-CoA + Enzyme N6-(dihydrolipoyl)lysine <=> CoA + [Dihydrolipoyllysine-residue (2-methylpropanoyl)transferase] S-(3-methylbutanoyl)dihydrolipoyllysine (R04097, EC 2.3.1.168). Catalysed by 2-oxoisovalerate dehydrogenase E2 component (dihydrolipoyl transacylase): EP13_09945.
Step 4: Enzyme N6-(dihydrolipoyl)lysine => Enzyme N6-(lipoyl)lysine. Enzyme N6-(dihydrolipoyl)lysine + NAD+ <=> Enzyme N6-(lipoyl)lysine + NADH + H+ (R07618, EC 1.8.1.4). Catalysed by dihydrolipoyl dehydrogenase: EP13_14295.
Step 5: From the product of step 3: 3-Methylbutanoyl-CoA => 3-Methylcrotonyl-CoA. 3-Methylbutanoyl-CoA + FAD <=> 3-Methylcrotonyl-CoA + FADH2 (R04095, EC 1.3.8.4, 1.3.8.7). Catalysed by acyl-CoA dehydrogenase: EP13_00485, EP13_11125; isovaleryl-CoA dehydrogenase: EP13_08325.
Step 6: 3-Methylcrotonyl-CoA => 3-Methylglutaconyl-CoA. ATP + 3-Methylcrotonyl-CoA + HCO3- <=> ADP + Orthophosphate + 3-Methylglutaconyl-CoA (R04138, EC 6.4.1.4). Catalysed by 3-methylcrotonyl-CoA carboxylase alpha subunit: EP13_08310; 3-methylcrotonyl-CoA carboxylase beta subunit: EP13_08320.
Step 7: 3-Methylglutaconyl-CoA <=> (S)-3-Hydroxy-3-methylglutaryl-CoA. (S)-3-Hydroxy-3-methylglutaryl-CoA <=> 3-Methylglutaconyl-CoA + H2O (R02085, EC 4.2.1.18). Catalysed by methylglutaconyl-CoA hydratase: EP13_08315.
Step 8: (S)-3-Hydroxy-3-methylglutaryl-CoA => Acetoacetate. (S)-3-Hydroxy-3-methylglutaryl-CoA <=> Acetyl-CoA + Acetoacetate (R01360, EC 4.1.3.4). Catalysed by hydroxymethylglutaryl-CoA lyase: EP13_08305.

## Further reactions
L-Leucine <=> 4-Methyl-2-oxopentanoate. L-Leucine + H2O + NAD+ <=> 4-Methyl-2-oxopentanoate + Ammonia + NADH + H+ (R01088, EC 1.4.1.9). Catalysed by leucine dehydrogenase: EP13_05520.
3-Methyl-2-oxobutanoic acid + Thiamin diphosphate => 2-Methyl-1-hydroxypropyl-ThPP. 3-Methyl-2-oxobutanoic acid + Thiamin diphosphate <=> 2-Methyl-1-hydroxypropyl-ThPP + CO2 (R07599, EC 1.2.4.4). Catalysed by 2-oxoisovalerate dehydrogenase E1 component subunit alpha: EP13_09935; 2-oxoisovalerate dehydrogenase E1 component subunit beta: EP13_09940.
2-Methyl-1-hydroxypropyl-ThPP + Enzyme N6-(lipoyl)lysine <=> [Dihydrolipoyllysine-residue (2-methylpropanoyl)transferase] S-(2-methylpropanoyl)dihydrolipoyllysine + Thiamin diphosphate (R07600, EC 1.2.4.4). Catalysed by 2-oxoisovalerate dehydrogenase E1 component subunit alpha: EP13_09935; 2-oxoisovalerate dehydrogenase E1 component subunit beta: EP13_09940.
(S)-3-Methyl-2-oxopentanoic acid + Thiamin diphosphate => 2-Methyl-1-hydroxybutyl-ThPP. (S)-3-Methyl-2-oxopentanoic acid + Thiamin diphosphate <=> 2-Methyl-1-hydroxybutyl-ThPP + CO2 (R07603, EC 1.2.4.4). Catalysed by 2-oxoisovalerate dehydrogenase E1 component subunit alpha: EP13_09935; 2-oxoisovalerate dehydrogenase E1 component subunit beta: EP13_09940.
Enzyme N6-(lipoyl)lysine + 2-Methyl-1-hydroxybutyl-ThPP => [Dihydrolipoyllysine-residue (2-methylpropanoyl)transferase] S-(2-methylbutanoyl)dihydrolipoyllysine + Thiamin diphosphate. 2-Methyl-1-hydroxybutyl-ThPP + Enzyme N6-(lipoyl)lysine <=> [Dihydrolipoyllysine-residue (2-methylpropanoyl)transferase] S-(2-methylbutanoyl)dihydrolipoyllysine + Thiamin diphosphate (R07604, EC 1.2.4.4). Catalysed by 2-oxoisovalerate dehydrogenase E1 component subunit alpha: EP13_09935; 2-oxoisovalerate dehydrogenase E1 component subunit beta: EP13_09940.
[Dihydrolipoyllysine-residue (2-methylpropanoyl)transferase] S-(2-methylbutanoyl)dihydrolipoyllysine => (S)-2-Methylbutanoyl-CoA + Enzyme N6-(dihydrolipoyl)lysine. (S)-2-Methylbutanoyl-CoA + Enzyme N6-(dihydrolipoyl)lysine <=> CoA + [Dihydrolipoyllysine-residue (2-methylpropanoyl)transferase] S-(2-methylbutanoyl)dihydrolipoyllysine (R03174, EC 2.3.1.168). Catalysed by 2-oxoisovalerate dehydrogenase E2 component (dihydrolipoyl transacylase): EP13_09945.
(S)-2-Methylbutanoyl-CoA => 2-Methylbut-2-enoyl-CoA. (S)-2-Methylbutanoyl-CoA + Acceptor <=> 2-Methylbut-2-enoyl-CoA + Reduced acceptor (R03172, EC 1.3.8.7). Catalysed by acyl-CoA dehydrogenase: EP13_00485, EP13_11125.
2-Methylbut-2-enoyl-CoA => (2S,3S)-3-Hydroxy-2-methylbutanoyl-CoA. (2S,3S)-3-Hydroxy-2-methylbutanoyl-CoA <=> 2-Methylbut-2-enoyl-CoA + H2O (R04204, EC 4.2.1.17). Catalysed by 3-hydroxyacyl-CoA dehydrogenase / enoyl-CoA hydratase / 3-hydroxybutyryl-CoA epimerase: fadJ (EP13_06495); 3-hydroxyacyl-CoA dehydrogenase / enoyl-CoA hydratase / 3-hydroxybutyryl-CoA epimerase / enoyl-CoA isomerase: fadB (EP13_02845).
(2S,3S)-3-Hydroxy-2-methylbutanoyl-CoA <=> 2-Methylacetoacetyl-CoA. (2S,3S)-3-Hydroxy-2-methylbutanoyl-CoA + NAD+ <=> 2-Methylacetoacetyl-CoA + NADH + H+ (R04203, EC 1.1.1.35). Catalysed by 3-hydroxyacyl-CoA dehydrogenase / enoyl-CoA hydratase / 3-hydroxybutyryl-CoA epimerase: fadJ; 3-hydroxyacyl-CoA dehydrogenase / enoyl-CoA hydratase / 3-hydroxybutyryl-CoA epimerase / enoyl-CoA isomerase: fadB.
2-Methylacetoacetyl-CoA => Propanoyl-CoA + Acetyl-CoA. Propanoyl-CoA + Acetyl-CoA <=> CoA + 2-Methylacetoacetyl-CoA (R00927, EC 2.3.1.16). Catalysed by acetyl-CoA acyltransferase: fadA (EP13_02840), EP13_06490, EP13_08585.
Acetyl-CoA <=> Acetoacetyl-CoA. 2 Acetyl-CoA <=> CoA + Acetoacetyl-CoA (R00238, EC 2.3.1.16, 2.3.1.9). Catalysed by acetyl-CoA C-acetyltransferase: EP13_08585, EP13_08335; acetyl-CoA acyltransferase: fadA, EP13_06490, EP13_08585.
[Dihydrolipoyllysine-residue (2-methylpropanoyl)transferase] S-(2-methylpropanoyl)dihydrolipoyllysine => 2-Methylpropanoyl-CoA + Enzyme N6-(dihydrolipoyl)lysine. 2-Methylpropanoyl-CoA + Enzyme N6-(dihydrolipoyl)lysine <=> CoA + [Dihydrolipoyllysine-residue (2-methylpropanoyl)transferase] S-(2-methylpropanoyl)dihydrolipoyllysine (R02662, EC 2.3.1.168). Catalysed by 2-oxoisovalerate dehydrogenase E2 component (dihydrolipoyl transacylase): EP13_09945.
2-Methylpropanoyl-CoA => 2-Methylprop-2-enoyl-CoA. 2-Methylpropanoyl-CoA + Acceptor <=> 2-Methylprop-2-enoyl-CoA + Reduced acceptor (R02661, EC 1.3.8.7). Catalysed by acyl-CoA dehydrogenase: EP13_00485, EP13_11125.
2-Methylprop-2-enoyl-CoA => (S)-3-Hydroxyisobutyryl-CoA. 2-Methylprop-2-enoyl-CoA + H2O <=> (S)-3-Hydroxyisobutyryl-CoA (R04224, EC 4.2.1.17). Catalysed by 3-hydroxyacyl-CoA dehydrogenase / enoyl-CoA hydratase / 3-hydroxybutyryl-CoA epimerase: fadJ; 3-hydroxyacyl-CoA dehydrogenase / enoyl-CoA hydratase / 3-hydroxybutyryl-CoA epimerase / enoyl-CoA isomerase: fadB.
(S)-3-Hydroxyisobutyrate <=> (S)-Methylmalonate semialdehyde. (S)-3-Hydroxyisobutyrate + NAD+ <=> (S)-Methylmalonate semialdehyde + NADH + H+ (R05066, EC 1.1.1.31). Catalysed by 3-hydroxyisobutyrate dehydrogenase: EP13_09725.
(S)-Methylmalonate semialdehyde => Methylmalonate. (S)-Methylmalonate semialdehyde + NAD+ + H2O <=> Methylmalonate + NADH + H+ (R03869, EC 1.2.1.3). Catalysed by aldehyde dehydrogenase (NAD+): EP13_02630, EP13_17940.
3-Methylcrotonyl-CoA <=> 3-Hydroxyisovaleryl-CoA. 3-Hydroxyisovaleryl-CoA <=> 3-Methylcrotonyl-CoA + H2O (R04137, EC 4.2.1.17). Catalysed by 3-hydroxyacyl-CoA dehydrogenase / enoyl-CoA hydratase / 3-hydroxybutyryl-CoA epimerase: fadJ; 3-hydroxyacyl-CoA dehydrogenase / enoyl-CoA hydratase / 3-hydroxybutyryl-CoA epimerase / enoyl-CoA isomerase: fadB.
Acetoacetate <=> Acetoacetyl-CoA. Succinyl-CoA + Acetoacetate <=> Succinate + Acetoacetyl-CoA (R00410, EC 2.8.3.5). Catalysed by 3-oxoacid CoA-transferase subunit A: EP13_09860; 3-oxoacid CoA-transferase subunit B: EP13_09855.
L-Valine <=> 3-Methyl-2-oxobutanoic acid. L-Valine + 2-Oxoglutarate <=> 3-Methyl-2-oxobutanoic acid + L-Glutamate (R01214, EC 2.6.1.42). Catalysed by branched-chain amino acid aminotransferase: EP13_18080.
L-Valine <=> 3-Methyl-2-oxobutanoic acid. L-Valine + H2O + NAD+ <=> 3-Methyl-2-oxobutanoic acid + Ammonia + NADH + H+ (R01434, EC 1.4.1.9). Catalysed by leucine dehydrogenase: EP13_05520.
2-Methyl-3-oxopropanoate => Propanoyl-CoA. 2-Methyl-3-oxopropanoate + CoA + NAD+ <=> Propanoyl-CoA + CO2 + NADH + H+ (R00922, EC 1.2.1.27). Catalysed by malonate-semialdehyde dehydrogenase (acetylating) / methylmalonate-semialdehyde dehydrogenase: EP13_00600, EP13_09710, EP13_14180.
L-Isoleucine <=> (S)-3-Methyl-2-oxopentanoic acid. L-Isoleucine + 2-Oxoglutarate <=> (S)-3-Methyl-2-oxopentanoic acid + L-Glutamate (R02199, EC 2.6.1.42). Catalysed by branched-chain amino acid aminotransferase: EP13_18080.
L-3-Aminoisobutanoate <=> (S)-Methylmalonate semialdehyde. L-Alanine + (S)-Methylmalonate semialdehyde <=> Pyruvate + L-3-Aminoisobutanoate (R04187, EC 2.6.1.18). Catalysed by beta-alanine--pyruvate transaminase: EP13_00595.

Name of this pathway: Valine, leucine and isoleucine degradation - Alteromonas australica H 17
KEGG pathway aal00280
Class: Metabolism > Amino acid metabolism

## Modules complete in this genome
Leucine degradation, leucine => acetoacetate + acetyl-CoA (M00036)
